Organism: Brassica napus
Source: MapMan bin assignment (PLAZA 5.0)

Genes assigned to this bin (4):
A04p10280, A09p23210, C04p43790, C09p29950

MapMan bin: Photosynthesis > photorespiration > phosphoglycolate phosphatase
Identifier: 1.3.1
Parent bin: Photosynthesis > photorespiration
